Pyridoxine 5'-phosphate biosynthesis in Acetobacter pomorum

Class: Cofactor biosynthesis. Proteins placed by automatic annotation (unreviewed entries).

Sub-pathway: pyridoxine 5'-phosphate from D-erythrose 4-phosphate
Step 4 of 5: 4-hydroxythreonine-4-phosphate dehydrogenase (EC 1.1.1.262). Genes: pdxA (CSR02_08655, A0A2G4RBP9)
  4-(phosphooxy)-L-threonine + NAD(+) = 3-amino-2-oxopropyl phosphate + CO2 + NADH [RHEA:32275]
Step 5 of 5: pyridoxine 5'-phosphate synthase (EC 2.6.99.2). Genes: pdxJ (CSR02_08650, A0A2G4RBQ7)
  3-amino-2-oxopropyl phosphate + 1-deoxy-D-xylulose 5-phosphate = pyridoxine 5'-phosphate + phosphate + 2 H2O + H(+) [RHEA:15265]
